Clusters of the STRING functional association network
Organism: Helianthus annuus
Each line gives the genes, then the name.

A0A251RM38, A0A251S6P4, A0A251S6T6, A0A251S7Q6, A0A251SL94, A0A251SQK0, A0A251SU18, A0A251TZY9, A0A251UWX6, A0A251V8G9, A0A251VAP6, A0A251VBQ9 -> Cell-matrix adhesion, and Protein DA1
A0A251RM38, A0A251SL94, A0A251TZY9, A0A251V8G9, A0A251VAP6, A0A251VBQ9 -> Mixed, incl. Filamin family, and Pentatricopeptide repeat-containing protein At5g66631-like
A0A251RNZ9, A0A251T480, XTR4, A0A251UFQ1, A0A251UQE3, A0A251V8Q0 -> Reproduction, and Xyloglucan endo-transglycosylase, C-terminal
C74B2, A0A251S9T9, A0A251SEW0, AOC3, A0A251SH72, A0A251SJ21, A0A251SJN6, ALPHA-DOX1, A0A251SJY7, A0A251SS21, A0A251SS23, A0A251SSE2, A0A251SSR0, A0A251SSX4, A0A251SSY4, DBR2, OPCL1, A0A251T6Y2, AOC2, A0A251T8Z4, A0A251TAL4, LOX15, A0A251TBA9, A0A251TE76, A0A251TEX2, OPR2, A0A251TK55, A0A251TKF6, LOX5, A0A251TLU2, DES, A0A251TR46, A0A251TWI1, A0A251TY35, A0A251TYF3, C74A2, LOX31, 4CL8, A0A251UJB1, A0A251UNU5, A0A251UWN9, A0A251UWT1, A0A251UX73, A0A251UZP8, A0A251V0V5, A0A251V3K6, A0A251V4S0, LOXA, A0A251V5N5, A0A251V7H1, ALPHADOX2, A0A251VIE6, LOXC1, A0A251VK23, LOX21 -> Oxylipin biosynthetic process
C74B2, A0A251SEW0, A0A251SJ21, A0A251SJN6, ALPHA-DOX1, A0A251SJY7, A0A251SS21, A0A251SS23, A0A251SSE2, A0A251SSR0, A0A251SSX4, A0A251SSY4, A0A251T6Y2, A0A251T8Z4, A0A251TAL4, LOX15, A0A251TE76, A0A251TEX2, A0A251TKF6, LOX5, DES, A0A251TWI1, A0A251TY35, A0A251TYF3, LOX31, A0A251UX73, A0A251V0V5, A0A251V3K6, LOXA, A0A251V7H1, ALPHADOX2, A0A251VIE6, LOXC1, A0A251VK23, LOX21 -> Lipoxygenase, and Animal haem peroxidase
A0A251SJ21, ALPHA-DOX1, A0A251SJY7, A0A251SS23, A0A251SSE2, A0A251SSR0, A0A251SSX4, A0A251SSY4, A0A251T6Y2, A0A251T8Z4, A0A251TAL4, A0A251TE76, A0A251TEX2, LOX5, DES, A0A251TWI1, A0A251TY35, A0A251TYF3, LOX31, A0A251UX73, A0A251V0V5, LOXA, A0A251V7H1, ALPHADOX2, A0A251VIE6, LOXC1, A0A251VK23, LOX21 -> Lipoxygenase, and Animal haem peroxidase
A0A251SJ21, ALPHA-DOX1, A0A251SJY7, A0A251SSY4, A0A251T8Z4, A0A251TAL4, A0A251TEX2, LOX5, A0A251TWI1, A0A251TY35, A0A251TYF3, LOX31, A0A251UX73, A0A251V0V5, A0A251V7H1, ALPHADOX2, A0A251VIE6, LOXC1, A0A251VK23, LOX21 -> Lipoxygenase, and Animal haem peroxidase
A0A251SJ21, ALPHA-DOX1, A0A251SJY7, A0A251SSY4, LOX5, A0A251TWI1, A0A251UX73, A0A251V7H1, ALPHADOX2, A0A251VIE6, LOXC1, A0A251VK23 -> Lipoxygenase, iron binding site, and Animal haem peroxidase
A0A251SJ21, ALPHA-DOX1, A0A251SSY4, LOX5, A0A251TWI1, LOXC1 -> Green leaf volatile biosynthetic process, and Alpha-dioxygenase
A0A251SJY7, A0A251UX73, A0A251V7H1, ALPHADOX2, A0A251VIE6, A0A251VK23 -> Animal haem peroxidase, and Linoleate 13S-lipoxygenase activity
A0A251TAL4, A0A251TEX2, A0A251TY35, A0A251TYF3, LOX31, A0A251V0V5 -> Linoleate 13S-lipoxygenase activity, and Neuron projection
A0A251SS23, A0A251SSE2, A0A251SSX4, A0A251TE76, DES, LOXA -> Linoleate 9S-lipoxygenase activity, and Linoleate 13S-lipoxygenase activity
A0A251S9T9, AOC3, A0A251SH72, DBR2, OPCL1, AOC2, A0A251TBA9, OPR2, A0A251TK55, A0A251TR46, C74A2, 4CL8, A0A251UJB1, A0A251UWT1, A0A251UZP8, A0A251V4S0 -> NADH:flavin oxidoreductase/NADH oxidase, N-terminal, and Allene oxide cyclase
A0A251S9T9, AOC3, AOC2, A0A251TR46, C74A2, A0A251UWT1 -> Allene oxide cyclase, and Allene oxide synthase activity
DBR2, OPCL1, A0A251TBA9, 4CL8, A0A251V4S0 -> NADH:flavin oxidoreductase/NADH oxidase, N-terminal, and AMP-binding enzyme C-terminal domain
A0A251RM66, A0A251RU33, ATEXPA1, A0A251RYP0, A0A251RYR6, A0A251S0S6, A0A251S4Y2, A0A251SCF6, A0A251SCS8, A0A251SDZ5, LZF1, A0A251SGR1, A0A251SHW9, A0A251SJB7, PER70, PER1-2, A0A251SP10, A0A251SPP8, A0A251SQW0, XTH32, A0A251SZS9, A0A251T0I9, A0A251T1A9, A0A251T4C5, A0A251T4R1, A0A251T508, A0A251T5F8, XTH-2, A0A251T7H7, A0A251TGR4, A0A251TGS3, A0A251TGT3, A0A251TPY2, A0A251TQ59, XTH26, A0A251U0J0, GRF12, A0A251U5H1, A0A251U5H8, A0A251U8J7, A0A251UDK3, A0A251UEJ1, A0A251V907, A0A251VC38, A0A251VCP6, A0A251VG95, A0A251VH42, A0A251VHA3, A0A251VJL1, A0A251VNY9, A0A251VPX0, A0A251VQ11, A0A251VQC9, XTR8, A0A251VRE3, A0A251VRH7 -> Mixed, incl. Xyloglucan:xyloglucosyl transferase activity, and Expansin
A0A251RM66, A0A251RU33, ATEXPA1, A0A251RYP0, A0A251RYR6, A0A251S0S6, A0A251S4Y2, A0A251SCF6, A0A251SDZ5, LZF1, A0A251SGR1, A0A251SHW9, A0A251SJB7, PER70, PER1-2, A0A251SP10, A0A251SPP8, A0A251SQW0, XTH32, A0A251SZS9, A0A251T1A9, A0A251T4C5, A0A251T4R1, A0A251T508, XTH-2, A0A251T7H7, A0A251TGR4, A0A251TGS3, A0A251TGT3, A0A251TPY2, A0A251TQ59, XTH26, A0A251U0J0, GRF12, A0A251U5H1, A0A251U5H8, A0A251U8J7, A0A251UDK3, A0A251UEJ1, A0A251VC38, A0A251VCP6, A0A251VG95, A0A251VH42, A0A251VHA3, A0A251VJL1, A0A251VPX0, A0A251VQ11, A0A251VQC9, XTR8, A0A251VRE3, A0A251VRH7 -> Mixed, incl. Xyloglucan:xyloglucosyl transferase activity, and 14-3-3 protein, conserved site
A0A251RM66, A0A251RU33, ATEXPA1, A0A251RYP0, A0A251RYR6, A0A251S0S6, A0A251S4Y2, A0A251SCF6, A0A251SDZ5, A0A251SGR1, A0A251SHW9, A0A251SJB7, PER70, PER1-2, A0A251SP10, A0A251SPP8, A0A251SQW0, XTH32, A0A251SZS9, A0A251T1A9, A0A251T4C5, A0A251T4R1, A0A251T508, XTH-2, A0A251T7H7, A0A251TGR4, A0A251TGS3, A0A251TGT3, A0A251TQ59, XTH26, A0A251U0J0, GRF12, A0A251U5H1, A0A251U5H8, A0A251U8J7, A0A251UEJ1, A0A251VC38, A0A251VCP6, A0A251VH42, A0A251VHA3, A0A251VJL1, A0A251VPX0, XTR8, A0A251VRE3 -> Mixed, incl. Xyloglucan:xyloglucosyl transferase activity, and 14-3-3 protein, conserved site
A0A251RM66, A0A251RU33, ATEXPA1, A0A251RYP0, A0A251S0S6, A0A251SCF6, A0A251SDZ5, A0A251SGR1, A0A251SHW9, PER70, PER1-2, A0A251SP10, A0A251SPP8, A0A251SQW0, XTH32, A0A251SZS9, A0A251T1A9, A0A251T4C5, A0A251T4R1, A0A251T508, A0A251T7H7, A0A251TGR4, A0A251TGS3, A0A251TGT3, A0A251U0J0, GRF12, A0A251U5H1, A0A251U5H8, A0A251U8J7, A0A251VC38, A0A251VH42, A0A251VHA3, A0A251VJL1, A0A251VPX0, XTR8, A0A251VRE3 -> Mixed, incl. 14-3-3 protein, conserved site, and Xyloglucan:xyloglucosyl transferase activity
A0A251RM66, ATEXPA1, A0A251S0S6, A0A251SCF6, A0A251SDZ5, A0A251SGR1, A0A251SHW9, PER70, PER1-2, A0A251SP10, A0A251SPP8, A0A251SQW0, XTH32, A0A251T1A9, A0A251T4C5, A0A251T4R1, A0A251T508, A0A251T7H7, A0A251TGR4, A0A251TGS3, A0A251TGT3, A0A251U0J0, GRF12, A0A251U5H1, A0A251U5H8, A0A251U8J7, A0A251VC38, A0A251VH42, A0A251VHA3, A0A251VJL1, XTR8 -> Mixed, incl. 14-3-3 protein, conserved site, and Expansin
A0A251RM66, A0A251S0S6, A0A251SDZ5, A0A251SHW9, PER70, PER1-2, A0A251SP10, A0A251SPP8, A0A251SQW0, A0A251T1A9, A0A251T4R1, A0A251T508, A0A251T7H7, A0A251TGS3, A0A251U0J0, GRF12, A0A251U5H1, A0A251U5H8, A0A251U8J7, A0A251VC38, A0A251VH42, A0A251VHA3, A0A251VJL1, XTR8 -> Mixed, incl. 14-3-3 protein, conserved site, and Xyloglucan:xyloglucosyl transferase activity
A0A251RM66, A0A251S0S6, PER70, PER1-2, A0A251SP10, A0A251SPP8, A0A251SQW0, A0A251T4R1, A0A251T7H7, GRF12, A0A251U5H1, A0A251U5H8, A0A251U8J7, A0A251VH42, XTR8 -> Mixed, incl. 14-3-3 protein, conserved site, and Xyloglucan:xyloglucosyl transferase activity
A0A251RM66, A0A251S0S6, PER1-2, A0A251U5H1, XTR8 -> Mixed, incl. 14-3-3 protein, conserved site, and Xyloglucan:xyloglucosyl transferase activity
PER70, A0A251SP10, A0A251T4R1, A0A251U8J7, A0A251VH42 -> Mixed, incl. 14-3-3 protein, conserved site, and Xyloglucan:xyloglucosyl transferase activity
A0A251RVN4, PDF1B, MAP2B, MAP1A, A0A251V8R3 -> Protein initiator methionine removal involved in protein maturation, and Peptide deformylase
A0A251SPP8, A0A251SQW0, A0A251T7H7, GRF12, A0A251U5H8 -> Mixed, incl. 14-3-3 protein, conserved site, and Xyloglucan:xyloglucosyl transferase activity
A0A251SHW9, A0A251TGS3, A0A251U0J0, A0A251VC38, A0A251VJL1 -> Mixed, incl. 14-3-3 protein, conserved site, and Xyloglucan:xyloglucosyl transferase activity
A0A251RYR6, A0A251S4Y2, A0A251TQ59, XTH26, A0A251UEJ1 -> Beta-glucanase, and CSC1/OSCA1-like, 7TM region
LZF1, A0A251TPY2, A0A251VG95, A0A251VQ11, A0A251VRH7 -> B-Box-type zinc finger, and S-receptor-like serine/threonine-protein kinase
A0A251SCS8, A0A251T0I9, A0A251T5F8, A0A251V907, A0A251VNY9 -> Domain always found downstream of DENN domain, found in a variety of signalling proteins, and Expansin
A0A251RUZ2, A0A251SCK4, A0A251T7B0, A0A251T8R9, A0A251T9C6, A0A251TDG4, A0A251TFX3, A0A251U2V5, A0A251UYZ2, A0A251VR94 -> Mixed, incl. Stress responsive A/B Barrel Domain, and Domain found in Dishevelled, Egl-10, and Pleckstrin
A0A251RUZ2, A0A251T9C6, A0A251TFX3, A0A251UYZ2, A0A251VR94 -> Stress responsive A/B Barrel Domain, and Domain found in Dishevelled, Egl-10, and Pleckstrin
RR11, A0A251RMG3, A0A251S870, A0A251SUQ0, A0A251U5B8, A0A251UK93, A0A251URQ1, RR18, A0A251V952, A0A251V955 -> Mixed, incl. UTP metabolic process, and KH domain
A0A251RPN0, A0A251RS51, A0A251S091, A0A251S4X7, A0A251SJJ7, A0A251TDH7, A0A251TQU9, A0A251TTY5, A0A251TY99, A0A251U4S7, A0A251UMB6, A0A251UWG6, A0A251V032, A0A251VJE4, A0A251VPB3, A0A251VPQ8, A0A251VR24, A0A251VSC4 -> Mixed, incl. Phosphate bond hydrolysis by NTPDase proteins, and CALMODULIN-BINDING PROTEIN60
A0A251RS51, A0A251S091, A0A251S4X7, A0A251TQU9, A0A251TTY5, A0A251UMB6, A0A251UWG6, A0A251V032, A0A251VPQ8, A0A251VR24 -> CALMODULIN-BINDING PROTEIN60, and Recognition of pollen
A0A251S4X7, A0A251TQU9, A0A251TTY5, A0A251UMB6, A0A251V032 -> Mixed, incl. Domain of unknown function DUF630, and Calmodulin binding protein, C-terminal domain
A0A251TDH7, A0A251U4S7, A0A251VJE4, A0A251VPB3, A0A251VSC4 -> GTP phosphohydrolase activity, and Phosphate bond hydrolysis by NTPDase proteins
A0A251RMC8, A0A251RVG9, A0A251RZ54, A0A251SB46, AtALMT9, A0A251SKK3, A0A251SXV7, A0A251TAX9, A0A251TPL3, A0A251TRZ2, A0A251TS55, A0A251TTA8, A0A251TWL2, A0A251TXQ3, A0A251U0P7, A0A251U6P7, A0A251UBR5, A0A251ULG9, A0A251USD8, A0A251V2R6, TBC15, A0A251V9M7, A0A251V9T5, A0A251VFQ5 -> Mixed, incl. Putative lipopolysaccharide-modifying enzyme., and Small G protein signalling modulator 1/2, Rab-binding domain
A0A251RMC8, A0A251SB46, A0A251SKK3, A0A251SXV7, A0A251TAX9, A0A251TPL3, A0A251TRZ2, A0A251TS55, A0A251TTA8, A0A251TWL2, A0A251U0P7, A0A251UBR5, TBC15 -> Mixed, incl. Small G protein signalling modulator 1/2, Rab-binding domain, and ADP-ribosylation factor GTPase-activating protein AGD11/12/13
A0A251RMC8, A0A251SB46, A0A251SXV7, A0A251TPL3, A0A251TRZ2, A0A251TS55, A0A251U0P7, TBC15 -> Small G protein signalling modulator 1/2, Rab-binding domain, and Cotton fibre expressed protein
